# Lipid metabolism > fatty acid biosynthesis > mitochondrial fatty acid synthase (mtFAS) system > acyl carrier protein (mtACP)

Organism: Chlamydomonas reinhardtii
Source: MapMan bin assignment (PLAZA 5.0)

Genes assigned to this bin (1):
- CHLRE_16g673109v5 (uncharacterized protein)

Identifier: 5.1.5.1
Parent bin: Lipid metabolism > fatty acid biosynthesis > mitochondrial fatty acid synthase (mtFAS) system
